Menaquinone biosynthesis in Christiangramia forsetii KT0803

Genome GCF_000060345.1 (Bacteroidota); 7 of 12 orthologous groups present.

- MenF, Isochorismate synthase (COG1169; EC 5.4.4.2): GFO_RS09760 (WP_011709944.1, 383 aa)
  chorismate = isochorismate
- MenD, 2-succinyl-5-enolpyruvyl-6-hydroxy-3-cyclohexene-1-carboxylate synthase (COG1165; EC 2.2.1.9): GFO_RS09755 (WP_011709943.1, 577 aa)
  isochorismate + 2-oxoglutarate + H(+) = 5-enolpyruvoyl-6-hydroxy-2-succinyl-cyclohex-3-ene-1-carboxylate + CO2
- MenH, 2-succinyl-6-hydroxy-2,4-cyclohexadiene-1-carboxylate synthase (COG0596; EC 4.2.99.20): GFO_RS01055 (WP_011708144.1, 253 aa), GFO_RS03990 (WP_011708751.1, 312 aa), GFO_RS04060 (WP_011708764.1, 320 aa), GFO_RS08735 (WP_011709739.1, 292 aa), GFO_RS09725 (WP_011709937.1, 290 aa), GFO_RS10265 (WP_011710050.1, 331 aa), GFO_RS10925 (WP_011710188.1, 278 aa), GFO_RS13090 (WP_011710634.1, 254 aa), GFO_RS14785 (WP_011710987.1, 259 aa)
  5-enolpyruvoyl-6-hydroxy-2-succinyl-cyclohex-3-ene-1-carboxylate = (1R,6R)-6-hydroxy-2-succinyl-cyclohexa-2,4-diene-1-carboxylate + pyruvate
- MenE/FadK, O-succinylbenzoic acid-CoA ligase (COG0318; EC 6.2.1.26): GFO_RS10860 (WP_041250103.1, 365 aa)
  2-succinylbenzoate + ATP + CoA = 2-succinylbenzoyl-CoA + AMP + diphosphate
- MenB, 1,4-dihydroxy-2-naphthoyl-CoA synthase (COG0447; EC 4.1.3.36): GFO_RS09730 (WP_041250080.1, 279 aa)
  2-succinylbenzoyl-CoA + H(+) = 1,4-dihydroxy-2-naphthoyl-CoA + H2O
- FadM, 1,4-dihydroxy-2-naphthoyl-CoA hydrolase (COG0824; EC 3.1.2.28): GFO_RS03005 (WP_011708546.1, 132 aa), GFO_RS07820 (WP_011709545.1, 140 aa), GFO_RS10640 (WP_011710129.1, 134 aa), GFO_RS14360 (WP_011710891.1, 137 aa), GFO_RS16205 (WP_011711276.1, 180 aa)
  1,4-dihydroxy-2-naphthoyl-CoA + H2O = 1,4-dihydroxy-2-naphthoate + CoA + H(+)
- MenA, 1,4-dihydroxy-2-naphthoate polyprenyltransferase (COG1575; EC 2.5.1.74): GFO_RS10895 (WP_011710181.1, 300 aa)
  an all-trans-polyprenyl diphosphate + 1,4-dihydroxy-2-naphthoate + H(+) = a 2-demethylmenaquinol + CO2 + diphosphate
Not found in this genome: MenC (COG1441), MqnA (COG1427), Add (COG1816), MtnN (COG0775), MqnD (COG2107)
